A KEGG organism pathway
Organism: Helicobacter cholecystus (Prokaryotes > Bacteria > Campylobacterota > Helicobacter)
The steps and any description are KEGG's general ones. This genome's genes are matched to them by orthology.

Reactions:
- Thiamine => Thiamin diphosphate. ATP + Thiamine <=> AMP + Thiamin diphosphate (R00619, EC 2.7.6.2). Catalysed by thiamine pyrophosphokinase: NCTC13205_00891.
- Thiamin diphosphate => Thiamin triphosphate. Thiamin diphosphate + ADP <=> Thiamin triphosphate + AMP (R11319, EC 2.7.4.3). Catalysed by adenylate kinase: adk (NCTC13205_00184).
- D-Glyceraldehyde 3-phosphate + Pyruvate => 1-Deoxy-D-xylulose 5-phosphate. Pyruvate + D-Glyceraldehyde 3-phosphate <=> 1-Deoxy-D-xylulose 5-phosphate + CO2 (R05636, EC 2.2.1.7). Catalysed by 1-deoxy-D-xylulose-5-phosphate synthase: dxs (NCTC13205_00233).
- [Enzyme]-cysteine + L-Cysteine => [Enzyme]-S-sulfanylcysteine. [Enzyme]-cysteine + L-Cysteine <=> [Enzyme]-S-sulfanylcysteine + L-Alanine (R07460, EC 2.8.1.7). Catalysed by cysteine desulfurase: nifS_2 (NCTC13205_01073), nifS_1 (NCTC13205_00259).

This pathway is Thiamine metabolism - Helicobacter cholecystus.
KEGG pathway hcl00730
Class: Metabolism > Metabolism of cofactors and vitamins
